Organism: Canibacter oris. Proteins placed by automatic annotation (unreviewed entries).

Sub-pathway: acetyl-CoA from acetate
Step 1 of 2: acetate kinase (EC 2.7.2.1). Genes: ackA (F5897_001063, A0A840DQC9)
  acetate + ATP = acetyl phosphate + ADP [RHEA:11352]
Step 2 of 2: phosphate acetyltransferase (EC 2.3.1.8). Genes: F5897_001064 (A0A840DG98)
  acetyl-CoA + phosphate = acetyl phosphate + CoA [RHEA:19521]

Pathway: acetyl-CoA biosynthesis (metabolic intermediate biosynthesis) in Canibacter oris.
